GMP biosynthesis in Pelagerythrobacter rhizovicinus

Class: Purine metabolism. Proteins placed by automatic annotation (unreviewed entries).

Sub-pathway: GMP from XMP (L-Gln route)
Step 1 of 1: GMP synthase (glutamine-hydrolyzing) (EC 6.3.5.2). Genes: guaA (ETX26_11565, A0A4Q2KK10)
  XMP + L-glutamine + ATP + H2O = GMP + L-glutamate + AMP + diphosphate + 2 H(+) [RHEA:11680]
